MapMan bin: Secondary metabolism > terpenoids > cycloartenol biosynthesis > cycloartenol synthase
Species: Triticum aestivum
Database: MapMan bin assignment (PLAZA 5.0)
Identifier: 9.1.5.3
Parent bin: Secondary metabolism > terpenoids > cycloartenol biosynthesis

Genes assigned to this bin (8):
LOC123130344, LOC123132183, LOC123132185, LOC123136214, LOC123136217, LOC123143716, LOC123143717, LOC123143724
